Th17 cell differentiation - Capra hircus (goat)
KEGG pathway chx04659
Organism: Capra hircus (goat) (Eukaryotes > Animals > Mammals > Artiodactyla)
Projected from a reference pathway through KEGG orthologs, so not all of it need apply to this organism.
Class: Organismal Systems > Immune system

Interleukin (IL)-17-producing helper T (Th17) cells serve as a subset of CD4+ T cells involved in epithelial cell- and neutrophil mediated immune responses against extracellular microbes and in the pathogenesis of autoimmune diseases. In vivo, Th17 differentiation requires antigen presentation and co-stimulation, and activation of antigen presenting-cells (APCs) to produce TGF-beta, IL-6, IL-1, IL-23 and IL-21. This initial activation results in the activation and up-regulation of STAT3, ROR(gamma)t and other transcriptional factors in CD4+ T cells, which bind to the promoter regions of the IL-17, IL-21 and IL-22 genes and induce IL-17, IL-21 and IL-22. In contrast, the differentiation of Th17 cells and their IL-17 expression are negatively regulated by IL-2, Th2 cytokine IL-4, IL-27 and Th1 cytokine IFN-gamma through STAT5, STAT6 and STAT1 activation, respectively. Retinoid acid and the combination of IL-2 and TGF-beta upregulate Foxp3, which also downregulates cytokines like IL-17 and IL-21. The inhibition of Th17 differentiation may serve as a protective strategy to 'fine-tune' the expression IL-17 so it does not cause excessive inflammation. Thus, balanced differentiation of Th cells is crucial for immunity and host protection.

Interactions and regulation (reference wiring, genes placed by orthology):
IL1B activates IL1R1/IL1RAP.
IL1R1/IL1RAP indirectly activates MAPK12 group (MAPK12, MAPK13, MAPK14, MAPK11) and MTOR.
MTOR indirectly induces expression of IRF4/DUSP15, RORC and RORA.
MAPK12 group indirectly induces expression of IRF4/DUSP15, RORC and RORA.
TGFB1 activates TGFBR1/TGFBR2.
TGFBR1/TGFBR2 activates SMAD2/SMAD3/SMAD4.
SMAD2/SMAD3/SMAD4 induces expression of RORC, RORA and IL23R/IL12RB1.
IL21 activates the complex of JAK1/JAK3 + IL21R/IL2RG.
IL6 activates the complex of JAK1/JAK2 + IL6R/IL6ST.
IL23A activates the complex of JAK2 + TYK2 + IL23R/IL12RB1.
IL21R/IL2RG activates STAT3.
STAT3 induces expression of RORC, RORA, HIF1A, IL23R/IL12RB1, IL17A, IL17F, IL21 and IL22.
IL6R/IL6ST activates STAT3.
IL23R/IL12RB1 activates STAT3.
CD4 binds LCK.
LCK activates 102176695 [ZAP70].
102176695 [ZAP70] activates LAT.
LAT activates PLCG1.
LAT indirectly activates MAPK1/MAPK3, MAPK12 group and MAPK10/MAPK9/MAPK8.
PLCG1 activates D-myo-Inositol 1,4,5-trisphosphate and Diacylglycerol.
Diacylglycerol activates PRKCQ.
MAPK12 group activates JUN by phosphorylation.
MAPK1/MAPK3 activates FOS by phosphorylation.
MAPK10/MAPK9/MAPK8 activates JUN by phosphorylation.
Calcium cation activates PPP3CA group (PPP3CA, PPP3CC, PPP3CB, PPP3R2, PPP3R1).
PPP3CA group activates NFATC1/NFATC3 by dephosphorylation.
NFATC1/NFATC3 induces expression of IL17A, IL17F, IL21 and IL22.
The complex of HSP90AA1/HSP90AB1 + AHR indirectly activates IL17A, IL17F, IL21 and IL22.
The complex of RORC + RORA induces expression of IL17A, IL17F, IL21 and IL22.
The complex of CD3E + CD3G + CD3D + CD247 binds 102176695 [ZAP70].
CHUK/IKBKB/IKBKG phosphorylates NFKBIB/NFKBIA/NFKBIE.
IL4 activates the complex of JAK1/JAK3 + IL4R/IL2RG.
IL4R/IL2RG activates STAT6.
STAT6 induces expression of GATA3.
GATA3 represses expression of RORC.
IL27/EBI3 activates the complex of IL27RA + JAK1/JAK2 + TYK2.
IFNG activates the complex of JAK1/JAK2 + IFNGR1/IFNGR2.
IL27RA activates STAT1.
STAT1 induces expression of TBX21.
IFNGR1/IFNGR2 activates STAT1.
TBX21 inhibits RUNX1.
RUNX1 induces expression of RORC.
SMAD2/SMAD3/SMAD4 induces expression of FOXP3.
IL2 activates the complex of JAK1/JAK3 + IL2RA/IL2RG.
Retinoate indirectly activates the complex of RARA + RXRB/RXRG/108634606 [RXRA].
The complex of RARA + RXRB/RXRG/108634606 [RXRA] induces expression of FOXP3.
IL2RA/IL2RG activates STAT5B/102185866 [STAT5A].
STAT5B/102185866 [STAT5A] induces expression of FOXP3.
FOXP3 binds RUNX1.
FOXP3 inhibits RORC.
RORC induces expression of IL17A, IL17F, IL21 and IL22.

Genes:
IL1B (100860816): interleukin-1 beta [K04519]
IL1R1 (102187231): interleukin-1 receptor type 1 [K04386]
IL1RAP (102188711): interleukin-1 receptor accessory protein isoform X1 [K04723]
MAPK12 (102180926): mitogen-activated protein kinase 12 isoform X1 [K04441; EC 2.7.11.24]
MAPK13 (100860996): mitogen-activated protein kinase 13 [K04441; EC 2.7.11.24]
MAPK14 (102189174): mitogen-activated protein kinase 14 isoform X1 [K04441; EC 2.7.11.24]
MAPK11 (102184510): mitogen-activated protein kinase 11 isoform X1 [K04441; EC 2.7.11.24]
MTOR (100860902): serine/threonine-protein kinase mTOR [K07203; EC 2.7.11.1]
IRF4 (102182006): interferon regulatory factor 4 isoform X1 [K09445]
DUSP15 (102182888): dual specificity protein phosphatase 15 [K09445]
TGFB1 (102191364): transforming growth factor beta-1 proprotein precursor [K13375]
TGFBR1 (102187767): TGF-beta receptor type-1 isoform X1 [K04674; EC 2.7.11.30]
TGFBR2 (100861300): LOW QUALITY PROTEIN: TGF-beta receptor type-2 [K04388; EC 2.7.11.30]
SMAD2 (102188455): mothers against decapentaplegic homolog 2 isoform X1 [K04500]
SMAD3 (102169293): mothers against decapentaplegic homolog 3 isoform X1 [K23605]
SMAD4 (100861019): mothers against decapentaplegic homolog 4 isoform X1 [K04501]
IL21 (100861248): interleukin-21 [K05434]
IL21R (102176844): interleukin-21 receptor isoform X2 [K05075]
IL2RG (102169656): cytokine receptor common subunit gamma [K05070]
JAK1 (102182846): tyrosine-protein kinase JAK1 [K11217; EC 2.7.10.2]
JAK3 (102171504): tyrosine-protein kinase JAK3 [K11218; EC 2.7.10.2]
IL6 (100860785): interleukin-6 precursor [K05405]
IL6R (102179824): interleukin-6 receptor subunit alpha [K05055]
IL6ST (102188086): interleukin-6 receptor subunit beta [K05060]
JAK2 (102180670): tyrosine-protein kinase JAK2 [K04447; EC 2.7.10.2]
IL23A (102190023): interleukin-23 subunit alpha [K05426]
IL23R (102176576): interleukin-23 receptor [K05065]
IL12RB1 (102172253): interleukin-12 receptor subunit beta-1 [K05063]
TYK2 (102188492): non-receptor tyrosine-protein kinase TYK2 [K11219; EC 2.7.10.2]
STAT3 (102186154): signal transducer and activator of transcription 3 [K04692]
RORC (100860876): nuclear receptor ROR-gamma isoform X1 [K08534]
RORA (100861305): nuclear receptor ROR-alpha [K08532]
HIF1A (100861391): hypoxia-inducible factor 1-alpha [K08268]
HSP90AA1 (100860851): heat shock protein HSP 90-alpha [K04079]
HSP90AB1 (100861006): heat shock protein HSP 90-beta [K04079]
AHR (102188109): aryl hydrocarbon receptor [K09093]
IL17A (100860877): interleukin-17A precursor [K05489]
IL17F (102171111): interleukin-17F [K05494]
IL22 (100860910): interleukin-22 precursor [K05445]
102180664: MHC class II antigen [K06752]
102179937: MHC class II antigen [K06752]
102187356: MHC class II antigen [K06752]
102190745: MHC class II antigen [K06752]
102188267: MHC class II antigen [K06752]
102188986: MHC class II antigen [K06752]
102187998: MHC class II antigen [K06752]
102186727: MHC class II antigen [K06752]
106503481: MHC class II antigen [K06752]
102186442: MHC class II antigen [K06752]
102189356: MHC class II antigen [K06752]
CAHI-DQA2 (100860813): MHC class II antigen [K06752]
CD4 (102170124): T-cell surface glycoprotein CD4 [K06454]
LCK (102171746): tyrosine-protein kinase Lck [K05856; EC 2.7.10.2]
CD3E (102190711): T-cell surface glycoprotein CD3 epsilon chain [K06451]
CD3G (102191440): T-cell surface glycoprotein CD3 gamma chain [K06452]
CD247 (102173900): T-cell surface glycoprotein CD3 zeta chain isoform X1 [K06453]
CD3D (102191154): T-cell surface glycoprotein CD3 delta chain [K06450]
102176695: tyrosine-protein kinase ZAP-70 [K07360; EC 2.7.10.2]
LAT (102178783): linker for activation of T-cells family member 1 isoform X1 [K07362]
PLCG1 (102181878): 1-phosphatidylinositol 4,5-bisphosphate phosphodiesterase gamma-1 isoform X1 [K01116; EC 3.1.4.11]
PPP3CA (102176770): serine/threonine-protein phosphatase 2B catalytic subunit alpha isoform isoform X1 [K04348; EC 3.1.3.16]
PPP3CC (102179767): serine/threonine-protein phosphatase 2B catalytic subunit gamma isoform isoform X1 [K04348; EC 3.1.3.16]
PPP3CB (102184033): serine/threonine-protein phosphatase 2B catalytic subunit beta isoform isoform X1 [K04348; EC 3.1.3.16]
PPP3R2 (102177339): calcineurin subunit B type 2 [K06268]
PPP3R1 (102182602): calcineurin subunit B type 1 isoform X1 [K06268]
NFATC1 (102188180): nuclear factor of activated T-cells, cytoplasmic 1 isoform X1 [K04446]
NFATC3 (102180958): nuclear factor of activated T-cells, cytoplasmic 3 isoform X1 [K17333]
PRKCQ (102170884): protein kinase C theta type [K18052; EC 2.7.11.13]
CHUK (102181262): inhibitor of nuclear factor kappa-B kinase subunit alpha isoform X1 [K04467; EC 2.7.11.10]
IKBKB (102177406): inhibitor of nuclear factor kappa-B kinase subunit beta isoform X1 [K07209; EC 2.7.11.10]
IKBKG (102171591): NF-kappa-B essential modulator isoform X1 [K07210]
NFKBIA (102169137): NF-kappa-B inhibitor alpha [K04734]
NFKBIB (102181421): NF-kappa-B inhibitor beta isoform X1 [K02581]
NFKBIE (102181909): NF-kappa-B inhibitor epsilon isoform X1 [K05872]
NFKB1 (102175660): nuclear factor NF-kappa-B p105 subunit isoform X1 [K02580]
RELA (102174096): transcription factor p65 [K04735]
MAPK1 (102186040): mitogen-activated protein kinase 1 [K04371; EC 2.7.11.24]
MAPK3 (102188824): mitogen-activated protein kinase 3 [K04371; EC 2.7.11.24]
FOS (102171520): proto-oncogene c-Fos [K04379]
MAPK10 (102182774): mitogen-activated protein kinase 10 isoform X1 [K04440; EC 2.7.11.24]
MAPK9 (102170408): mitogen-activated protein kinase 9 isoform X1 [K04440; EC 2.7.11.24]
MAPK8 (100861087): mitogen-activated protein kinase 8 isoform X1 [K04440; EC 2.7.11.24]
JUN (102185423): transcription factor AP-1 [K04448]
IL4 (100860814): interleukin-4 precursor [K05430]
IL4R (102176382): interleukin-4 receptor subunit alpha isoform X1 [K05071]
STAT6 (102180571): signal transducer and activator of transcription 6 [K11225]
GATA3 (102172821): trans-acting T-cell-specific transcription factor GATA-3 isoform X1 [K17895]
RUNX1 (102178020): runt-related transcription factor 1 [K08367]
IL27 (102183199): interleukin-27 subunit alpha [K22629]
EBI3 (102174109): interleukin-27 subunit beta [K24476]
IL27RA (102189572): interleukin-27 receptor subunit alpha isoform X1 [K19598]
IFNG (100860815): interferon gamma precursor [K04687]
IFNGR1 (102182698): interferon gamma receptor 1 isoform X2 [K05132]
IFNGR2 (102191269): interferon gamma receptor 2 isoform X1 [K05133]
STAT1 (102189170): signal transducer and activator of transcription 1-alpha/beta [K11220]
TBX21 (102172385): T-box transcription factor TBX21 [K10166]
IL2 (102183089): interleukin-2 precursor [K05429]
IL2RA (102170059): interleukin-2 receptor subunit alpha [K05068]
102185866: signal transducer and activator of transcription 5A [K11223]
STAT5B (102176415): signal transducer and activator of transcription 5B isoform X1 [K11224]
FOXP3 (102188755): forkhead box protein P3 isoform X1 [K10163]
RARA (102188350): retinoic acid receptor alpha isoform X1 [K08527]
108634606: retinoic acid receptor RXR-alpha [K08524]
RXRB (102189445): retinoic acid receptor RXR-beta isoform X1 [K08525]
RXRG (102170009): retinoic acid receptor RXR-gamma isoform X1 [K08526]

Compounds on the reference map, across all species:
Calcium cation; Diacylglycerol; Retinoate; D-myo-Inositol 1,4,5-trisphosphate

Related pathways:
MAPK signaling pathway; Calcium signaling pathway; NF-kappa B signaling pathway; HIF-1 signaling pathway; TGF-beta signaling pathway; Cell adhesion molecules; Toll-like receptor signaling pathway; JAK-STAT signaling pathway; T cell receptor signaling pathway; Inflammatory bowel disease; Rheumatoid arthritis

References:
Muranski P and Restifo NP. Essentials of Th17 cell commitment and plasticity. Blood 121:2402-14 (2013) doi:10.1182/blood-2012-09-378653
O'Shea JJ et al. Signal transduction and Th17 cell differentiation. Microbes Infect 11:599-611 (2009) doi:10.1016/j.micinf.2009.04.007
Hirahara K et al. Signal transduction pathways and transcriptional regulation in Th17 cell differentiation. Cytokine Growth Factor Rev 21:425-34 (2010) doi:10.1016/j.cytogfr.2010.10.006
Chen Z et al. Signal transduction pathways and transcriptional regulation in the control of Th17 differentiation. Semin Immunol 19:400-8 (2007) doi:10.1016/j.smim.2007.10.015
Maddur MS et al. Th17 cells: biology, pathogenesis of autoimmune and inflammatory diseases, and therapeutic strategies. Am J Pathol 181:8-18 (2012) doi:10.1016/j.ajpath.2012.03.044
Hemdan NY et al. Key molecules in the differentiation and commitment program of T helper 17 (Th17) cells up-to-date. Immunol Lett 148:97-109 (2012) doi:10.1016/j.imlet.2012.09.007
Dong C. TH17 cells in development: an updated view of their molecular identity and genetic programming. Nat Rev Immunol 8:337-48 (2008) doi:10.1038/nri2295
Torchinsky MB and Blander JM. T helper 17 cells: discovery, function, and physiological trigger. Cell Mol Life Sci 67:1407-21 (2010) doi:10.1007/s00018-009-0248-3
Jetten AM. Retinoid-related orphan receptors (RORs): critical roles in development, immunity, circadian rhythm, and cellular metabolism. Nucl Recept Signal 7:e003 (2009) doi:10.1621/nrs.07003
Oestreich KJ and Weinmann AS. T-bet employs diverse regulatory mechanisms to repress transcription. Trends Immunol 33:78-83 (2012) doi:10.1016/j.it.2011.10.005
Manni ML et al. A tale of two cytokines: IL-17 and IL-22 in asthma and infection. Expert Rev Respir Med 8:25-42 (2014) doi:10.1586/17476348.2014.854167
Sha Y and Markovic-Plese S. A role of IL-1R1 signaling in the differentiation of Th17 cells and the development of autoimmune diseases. Self Nonself 2:35-42 (2011) doi:10.4161/self.2.1.15639
Nakayama T and Yamashita M. The TCR-mediated signaling pathways that control the direction of helper T cell differentiation. Semin Immunol 22:303-9 (2010) doi:10.1016/j.smim.2010.04.010
Lazarevic V et al. T-bet represses T(H)17 differentiation by preventing Runx1-mediated activation of the gene encoding RORgammat. Nat Immunol 12:96-104 (2011) doi:10.1038/ni.1969
Pan F et al. Hypoxia-inducible factor 1: A link between metabolism and T cell differentiation and a potential therapeutic target. Oncoimmunology 1:510-515 (2012) doi:10.4161/onci.19457
Veldhoen M et al. The aryl hydrocarbon receptor links TH17-cell-mediated autoimmunity to environmental toxins. Nature 453:106-9 (2008) doi:10.1038/nature06881
Deenick EK and Tangye SG. Autoimmunity: IL-21: a new player in Th17-cell differentiation. Immunol Cell Biol 85:503-5 (2007) doi:10.1038/sj.icb.7100114
Meka RR et al. IL-27-induced modulation of autoimmunity and its therapeutic potential. Autoimmun Rev 14:1131-41 (2015) doi:10.1016/j.autrev.2015.08.001
Park H et al. A distinct lineage of CD4 T cells regulates tissue inflammation by producing interleukin 17. Nat Immunol 6:1133-41 (2005) doi:10.1038/ni1261
Zhu S and Qian Y. IL-17/IL-17 receptor system in autoimmune disease: mechanisms and therapeutic potential. Clin Sci (Lond) 122:487-511 (2012) doi:10.1042/CS20110496
